# Tyrosine metabolism - Phaethon lepturus (White-tailed tropicbird)
KEGG pathway plet00350
Organism: Phaethon lepturus (White-tailed tropicbird) (Eukaryotes > Animals > Birds > other Neoaves)
Derived from the reference map by orthology, which does not show that the pathway is active here.
Class: Metabolism > Amino acid metabolism

Tyrosine degradation, tyrosine => homogentisate (module M00044, complete in this genome):
1. L-Tyrosine => 3-(4-Hydroxyphenyl)pyruvate. L-Tyrosine + 2-Oxoglutarate <=> 3-(4-Hydroxyphenyl)pyruvate + L-Glutamate (R00734, EC 2.6.1.1, 2.6.1.5). Catalysed by tyrosine aminotransferase: TAT (104614339); aspartate aminotransferase, cytoplasmic: GOT1 (104620219); aspartate aminotransferase, mitochondrial: GOT2 (104614637). Alternatively: L-Tyrosine + H2O + Oxygen <=> 3-(4-Hydroxyphenyl)pyruvate + Ammonia + Hydrogen peroxide (R00729, EC 1.4.3.2). Catalysed by L-amino-acid oxidase: IL4I1 (104614359).
2. 3-(4-Hydroxyphenyl)pyruvate => Homogentisate. 3-(4-Hydroxyphenyl)pyruvate + Oxygen <=> Homogentisate + CO2 (R02521, EC 1.13.11.27). Catalysed by 4-hydroxyphenylpyruvate dioxygenase: HPD (104614139).
3. Homogentisate => 4-Maleylacetoacetate. Homogentisate + Oxygen <=> 4-Maleylacetoacetate (R02519, EC 1.13.11.5). Catalysed by homogentisate 1,2-dioxygenase: HGD (104621242).
4. 4-Maleylacetoacetate <=> 4-Fumarylacetoacetate (R03181, EC 5.2.1.2). Catalysed by maleylacetoacetate isomerase: GSTZ1 (104618676).
5. 4-Fumarylacetoacetate => Acetoacetate + Fumarate. Acetoacetate + Fumarate <=> 4-Fumarylacetoacetate + H2O (R01364, EC 3.7.1.2). Catalysed by fumarylacetoacetase: 104614744.

Thyroid hormone biosynthesis, tyrosine => triiodothyronine/thyroxine (module M00043, complete in this genome):
1. L-Tyrosine => 3-Iodo-L-tyrosine. Hydroiodic acid + 3-Iodo-L-tyrosine <=> Iodine + L-Tyrosine (R03539, EC 1.11.1.8). Catalysed by thyroid peroxidase: 104625294.
2. 3-Iodo-L-tyrosine => 3,5-Diiodo-L-tyrosine. Hydroiodic acid + 3,5-Diiodo-L-tyrosine <=> 3-Iodo-L-tyrosine + Iodine (R03973, EC 1.11.1.8). Catalysed by thyroid peroxidase: 104625294.
3. 3,5-Diiodo-L-tyrosine => Triiodothyronine. 3-Iodo-L-tyrosine + 3,5-Diiodo-L-tyrosine + Hydrogen peroxide <=> Triiodothyronine + Dehydroalanine + 2 H2O (R03953, EC 1.11.1.8). Catalysed by thyroid peroxidase: 104625294.
4. From the product of step 2: 3,5-Diiodo-L-tyrosine => Thyroxine. 2 3,5-Diiodo-L-tyrosine + Hydrogen peroxide <=> Thyroxine + Dehydroalanine + 2 H2O (R03208, EC 1.11.1.8). Catalysed by thyroid peroxidase: 104625294.

Catecholamine biosynthesis, tyrosine => dopamine => noradrenaline => adrenaline (module M00042, partly present):
1. L-Tyrosine => 3,4-Dihydroxy-L-phenylalanine. L-Tyrosine + Oxygen <=> 3,4-Dihydroxy-L-phenylalanine + H2O (R00731, EC 1.14.18.1). Catalysed by tyrosinase: TYR (104627842). Alternatively: Tetrahydrobiopterin + L-Tyrosine + Oxygen <=> 3,4-Dihydroxy-L-phenylalanine + Dihydrobiopterin + H2O (R01815, EC 1.14.16.2). Catalysed by tyrosine 3-monooxygenase: TH (104620102), 104617694.
2. 3,4-Dihydroxy-L-phenylalanine => Dopamine. 3,4-Dihydroxy-L-phenylalanine <=> Dopamine + CO2 (R02080, EC 4.1.1.28). Catalysed by aromatic-L-amino-acid/L-tryptophan decarboxylase: DDC (104618453).
3. Dopamine => L-Noradrenaline. Dopamine + 2 Ascorbate + Oxygen <=> L-Noradrenaline + 2 Monodehydroascorbate + H2O (R02535, EC 1.14.17.1). Catalysed by dopamine beta-monooxygenase: DBH (104623396).
4. L-Noradrenaline => L-Adrenaline. Reaction R02533. No gene is listed for this step.

Further reactions:
- 3,4-Dihydroxyphenylacetaldehyde => 3,4-Dihydroxyphenylacetate. 3,4-Dihydroxyphenylacetaldehyde + NAD+ + H2O <=> 3,4-Dihydroxyphenylacetate + NADH + H+ (R03300, EC 1.2.1.5). Catalysed by aldehyde dehydrogenase (NAD(P)+): 104627907, 104627908, 104619177.
- 3,4-Dihydroxyphenylacetate => Homovanillate. S-Adenosyl-L-methionine + 3,4-Dihydroxyphenylacetate <=> S-Adenosyl-L-homocysteine + Homovanillate (R03304, EC 2.1.1.6). Catalysed by catechol O-methyltransferase: COMT (104615717).
- 3,4-Dihydroxyphenylacetaldehyde => 3,4-Dihydroxyphenylacetate. 3,4-Dihydroxyphenylacetaldehyde + NADP+ + H2O <=> 3,4-Dihydroxyphenylacetate + NADPH + H+ (R03302, EC 1.2.1.5). Catalysed by aldehyde dehydrogenase (NAD(P)+): 104627907, 104627908, 104619177.
- L-Dopachrome <=> 5,6-Dihydroxyindole-2-carboxylate (R03673, EC 5.3.3.12). Catalysed by dopachrome tautomerase: DCT (104618978).
- 5,6-Dihydroxyindole-2-carboxylate => 5,6-Indolequinone-2-carboxylic acid. 2 5,6-Dihydroxyindole-2-carboxylate + Oxygen <=> 2 5,6-Indolequinone-2-carboxylic acid + 2 H2O (R08965, EC 1.14.18.-). Catalysed by tyrosinase-related protein 1: TYRP1 (104615552).
- 5,6-Dihydroxyindole => Indole-5,6-quinone. 2 5,6-Dihydroxyindole + Oxygen <=> 2 Indole-5,6-quinone + 2 H2O (R04884, EC 1.14.18.1). Catalysed by tyrosinase: TYR.
- L-Tyrosine => Tyramine. L-Tyrosine <=> Tyramine + CO2 (R00736, EC 4.1.1.28). Catalysed by aromatic-L-amino-acid/L-tryptophan decarboxylase: DDC.
- Tyramine => 4-Hydroxyphenylacetaldehyde. Tyramine + H2O + Oxygen <=> 4-Hydroxyphenylacetaldehyde + Ammonia + Hydrogen peroxide (R02382, EC 1.4.3.21, 1.4.3.4). Catalysed by monoamine oxidase: 104627932, 104628001; primary-amine oxidase: 104626184, 104626185.
- 4-Hydroxyphenylacetaldehyde <=> 4-Hydroxyphenylacetate. 4-Hydroxyphenylacetaldehyde + NAD+ + H2O <=> 4-Hydroxyphenylacetate + NADH + H+ (R02695, EC 1.2.1.5). Catalysed by aldehyde dehydrogenase (NAD(P)+): 104627907, 104627908, 104619177.
- 3-Fumarylpyruvate => Pyruvate + Fumarate. 3-Fumarylpyruvate + H2O <=> Fumarate + Pyruvate (R01085, EC 3.7.1.5). Catalysed by acylpyruvate hydrolase: FAHD1 (104619348).
- Gentisate aldehyde => 2,5-Dihydroxybenzoate. 2,5-Dihydroxybenzoate + Hydrogen peroxide <=> Gentisate aldehyde + Oxygen + H2O (R02657, EC 1.2.3.1). Catalysed by aldehyde oxidase: AOX1 (104617618).
- 4-Hydroxyphenylacetaldehyde <=> 4-Hydroxyphenylacetate. 4-Hydroxyphenylacetaldehyde + NADP+ + H2O <=> 4-Hydroxyphenylacetate + NADPH + H+ (R02697, EC 1.2.1.5). Catalysed by aldehyde dehydrogenase (NAD(P)+): 104627907, 104627908, 104619177.
- L-Tyrosine => Dopaquinone. 3,4-Dihydroxy-L-phenylalanine + L-Tyrosine + Oxygen <=> Dopaquinone + 3,4-Dihydroxy-L-phenylalanine + H2O (R02078, EC 1.14.18.1). Catalysed by tyrosinase: TYR.
- 3-(4-Hydroxyphenyl)pyruvate <=> 2-Hydroxy-3-(4-hydroxyphenyl)propenoate (R03342, EC 5.3.2.1). Catalysed by phenylpyruvate tautomerase: MIF (104616021), 104618954.
- Dopamine => 3,4-Dihydroxyphenylacetaldehyde. Dopamine + H2O + Oxygen <=> 3,4-Dihydroxyphenylacetaldehyde + Ammonia + Hydrogen peroxide (R04300, EC 1.4.3.21, 1.4.3.4). Catalysed by monoamine oxidase: 104627932, 104628001; primary-amine oxidase: 104626184, 104626185.
- Dopamine => 3-Methoxytyramine. S-Adenosyl-L-methionine + Dopamine <=> S-Adenosyl-L-homocysteine + 3-Methoxytyramine (R04301, EC 2.1.1.6). Catalysed by catechol O-methyltransferase: COMT.
- 3-Methoxytyramine => 3-Methoxy-4-hydroxyphenylacetaldehyde. 3-Methoxytyramine + H2O + Oxygen <=> 3-Methoxy-4-hydroxyphenylacetaldehyde + Hydrogen peroxide + Ammonia (R04890, EC 1.4.3.4). Catalysed by monoamine oxidase: 104627932, 104628001.
- 3-Methoxy-4-hydroxyphenylacetaldehyde => Homovanillate. 3-Methoxy-4-hydroxyphenylacetaldehyde + NAD+ + H2O <=> Homovanillate + NADH + H+ (R04888, EC 1.2.1.5). Catalysed by aldehyde dehydrogenase (NAD(P)+): 104627907, 104627908, 104619177.
- 3-Methoxy-4-hydroxyphenylacetaldehyde => Homovanillate. 3-Methoxy-4-hydroxyphenylacetaldehyde + NADP+ + H2O <=> Homovanillate + NADPH + H+ (R04889, EC 1.2.1.5). Catalysed by aldehyde dehydrogenase (NAD(P)+): 104627907, 104627908, 104619177.
- L-Noradrenaline => 3,4-Dihydroxymandelaldehyde. L-Noradrenaline + H2O + Oxygen <=> 3,4-Dihydroxymandelaldehyde + Ammonia + Hydrogen peroxide (R02532, EC 1.4.3.4). Catalysed by monoamine oxidase: 104627932, 104628001.
- 3,4-Dihydroxymandelaldehyde <=> 3,4-Dihydroxymandelate. 3,4-Dihydroxymandelaldehyde + NAD+ + H2O <=> 3,4-Dihydroxymandelate + NADH + H+ (R04882, EC 1.2.1.5). Catalysed by aldehyde dehydrogenase (NAD(P)+): 104627907, 104627908, 104619177.
- 3,4-Dihydroxymandelate <=> 3-Methoxy-4-hydroxymandelate. S-Adenosyl-L-methionine + 3,4-Dihydroxymandelate <=> S-Adenosyl-L-homocysteine + 3-Methoxy-4-hydroxymandelate (R04887, EC 2.1.1.6). Catalysed by catechol O-methyltransferase: COMT.
- 3,4-Dihydroxymandelaldehyde <=> 3,4-Dihydroxymandelate. 3,4-Dihydroxymandelaldehyde + NADP+ + H2O <=> 3,4-Dihydroxymandelate + NADPH + H+ (R04883, EC 1.2.1.5). Catalysed by aldehyde dehydrogenase (NAD(P)+): 104627907, 104627908, 104619177.
- L-Noradrenaline => L-Normetanephrine. S-Adenosyl-L-methionine + L-Noradrenaline <=> S-Adenosyl-L-homocysteine + L-Normetanephrine (R02534, EC 2.1.1.6). Catalysed by catechol O-methyltransferase: COMT.
- L-Normetanephrine => 3-Methoxy-4-hydroxyphenylglycolaldehyde. L-Normetanephrine + H2O + Oxygen <=> 3-Methoxy-4-hydroxyphenylglycolaldehyde + Ammonia + Hydrogen peroxide (R04893, EC 1.4.3.4). Catalysed by monoamine oxidase: 104627932, 104628001.
- 3-Methoxy-4-hydroxyphenylglycolaldehyde => 3-Methoxy-4-hydroxymandelate. 3-Methoxy-4-hydroxyphenylglycolaldehyde + NAD+ + H2O <=> 3-Methoxy-4-hydroxymandelate + NADH + H+ (R04891, EC 1.2.1.5). Catalysed by aldehyde dehydrogenase (NAD(P)+): 104627907, 104627908, 104619177.
- 3-Methoxy-4-hydroxyphenylglycolaldehyde => 3-Methoxy-4-hydroxymandelate. 3-Methoxy-4-hydroxyphenylglycolaldehyde + NADP+ + H2O <=> 3-Methoxy-4-hydroxymandelate + NADPH + H+ (R04892, EC 1.2.1.5). Catalysed by aldehyde dehydrogenase (NAD(P)+): 104627907, 104627908, 104619177.
- L-Adrenaline => 3,4-Dihydroxymandelaldehyde. L-Adrenaline + H2O + Oxygen <=> 3,4-Dihydroxymandelaldehyde + Methylamine + Hydrogen peroxide (R02919, EC 1.4.3.4). Catalysed by monoamine oxidase: 104627932, 104628001.
- L-Adrenaline => L-Metanephrine. S-Adenosyl-L-methionine + L-Adrenaline <=> S-Adenosyl-L-homocysteine + L-Metanephrine (R02920, EC 2.1.1.6). Catalysed by catechol O-methyltransferase: COMT.
- L-Metanephrine => 3-Methoxy-4-hydroxyphenylglycolaldehyde. L-Metanephrine + H2O + Oxygen <=> 3-Methoxy-4-hydroxyphenylglycolaldehyde + Hydrogen peroxide + Methylamine (R04894, EC 1.4.3.4). Catalysed by monoamine oxidase: 104627932, 104628001.
- 3,4-Dihydroxyphenylethyleneglycol <=> 3,4-Dihydroxymandelaldehyde. 3,4-Dihydroxyphenylethyleneglycol + NAD+ <=> 3,4-Dihydroxymandelaldehyde + NADH + H+ (R04880, EC 1.1.1.1). Catalysed by S-(hydroxymethyl)glutathione dehydrogenase / alcohol dehydrogenase: ADH5 (104623585); alcohol dehydrogenase 1/7: 104623007, 104623008.
- 3,4-Dihydroxyphenylethyleneglycol => 3-Methoxy-4-hydroxyphenylethyleneglycol. S-Adenosyl-L-methionine + 3,4-Dihydroxyphenylethyleneglycol <=> S-Adenosyl-L-homocysteine + 3-Methoxy-4-hydroxyphenylethyleneglycol (R04881, EC 2.1.1.6). Catalysed by catechol O-methyltransferase: COMT.

Compounds on the reference map, across all species:
Pyruvate; Succinate; L-Tyrosine; Fumarate; Phenol; Acetoacetate; Succinate semialdehyde; 3,4-Dihydroxy-L-phenylalanine; Tyramine; Hydroquinone; Homogentisate; L-Noradrenaline; 2,5-Dihydroxybenzoate; 4-Hydroxyphenylacetate; L-Adrenaline; 4-Coumarate; Dopaquinone; 4-Maleylacetoacetate; 3,5-Diiodo-L-tyrosine; 4-Fumarylacetoacetate; 3,4-Dihydroxyphenylacetate; 3-(4-Hydroxyphenyl)pyruvate; Maleic acid; L-Dopachrome; Thyroxine; Rosmarinate; Maleylpyruvate; N-Methyltyramine; Triiodothyronine; 3-Fumarylpyruvate; 3-Iodo-L-tyrosine; 2-Oxohept-3-enedioate; 4-Chlorophenylacetate; Dopamine; 4-Hydroxyphenylacetaldehyde; (R)-3-(4-Hydroxyphenyl)lactate; 3,4-Dihydroxyphenylacetaldehyde; 3-(3,4-Dihydroxyphenyl)pyruvate; 5-Carboxy-2-oxohept-3-enedioate; 5,6-Dihydroxyindole-2-carboxylate; 5-Carboxymethyl-2-hydroxymuconate; 3-Amino-3-(4-hydroxyphenyl)propanoate; 2-Hydroxy-5-carboxymethylmuconate semialdehyde; 4-(L-Alanin-3-yl)-2-hydroxy-cis,cis-muconate 6-semialdehyde; 5-(L-Alanin-3-yl)-2-hydroxy-cis,cis-muconate 6-semialdehyde; 4-Hydroxyphenylacetyl-CoA; 2-Hydroxy-3-(4-hydroxyphenyl)propenoate; 3,4-Dihydroxyphenylethyleneglycol; 3,4-Dihydroxymandelaldehyde; 5,6-Dihydroxyindole; Indole-5,6-quinone; 3,4-Dihydroxymandelate; 3-Methoxy-4-hydroxyphenylacetaldehyde; Homovanillate; 3-Methoxy-4-hydroxyphenylglycolaldehyde; 3-Methoxy-4-hydroxymandelate; Gentisate aldehyde; 3-Methoxytyramine; L-Metanephrine; L-Normetanephrine; 3-Hydroxyphenylacetate; 3-Methoxy-4-hydroxyphenylethyleneglycol; 4-Hydroxyphenylacetylglutamic acid; p-Hydroxyphenylacetylglycine; 2-Hydroxyhepta-2,4-dienedioate; 2-Carboxy-2,3-dihydro-5,6-dihydroxyindole; 4-Hydroxyphenylethanol; Salidroside; Stizolobate; Stizolobinate; Hordenine; 2,4-Dihydroxyhept-2-enedioate; 3,4-Dihydroxyphenylpropanoate; Cysteinyldopa; Phaeomelanin; Eumelanin; 5,6-Indolequinone-2-carboxylic acid; (R)-3-(3,4-Dihydroxyphenyl)lactate

Modules complete in this genome:
- Thyroid hormone biosynthesis, tyrosine => triiodothyronine/thyroxine (M00043)
- Tyrosine degradation, tyrosine => homogentisate (M00044)

Related pathways:
- Citrate cycle (TCA cycle); Phenylalanine metabolism; Phenylalanine, tyrosine and tryptophan biosynthesis; Pyruvate metabolism; Butanoate metabolism
